Regulon: orange1.1g040811m.g targets
Species: Citrus sinensis
Database: PlantRegMap
Method: promoter scan with the factor's binding motif, no further support

Genes with the motif in their promoter (385):
orange1.1g000133m.g, orange1.1g000254m.g, orange1.1g000334m.g, orange1.1g000354m.g, orange1.1g001047m.g, orange1.1g001088m.g, orange1.1g001210m.g, orange1.1g001263m.g, orange1.1g001366m.g, orange1.1g001451m.g, orange1.1g001574m.g, orange1.1g001795m.g, orange1.1g001884m.g, orange1.1g002174m.g, orange1.1g002400m.g, orange1.1g002533m.g, orange1.1g002745m.g, orange1.1g002834m.g, orange1.1g002839m.g, orange1.1g002871m.g, orange1.1g002872m.g, orange1.1g003037m.g, orange1.1g003038m.g, orange1.1g003092m.g, orange1.1g003122m.g,
orange1.1g003266m.g, orange1.1g003267m.g, orange1.1g003515m.g, orange1.1g003601m.g, orange1.1g003933m.g, orange1.1g003955m.g, orange1.1g004074m.g, orange1.1g004343m.g, orange1.1g004562m.g, orange1.1g004755m.g, orange1.1g004932m.g, orange1.1g005045m.g, orange1.1g005071m.g, orange1.1g005441m.g, orange1.1g005508m.g, orange1.1g005920m.g, orange1.1g006154m.g, orange1.1g006165m.g, orange1.1g006305m.g, orange1.1g006398m.g, orange1.1g006420m.g, orange1.1g006475m.g, orange1.1g006722m.g, orange1.1g006771m.g, orange1.1g006817m.g,
orange1.1g007349m.g, orange1.1g007401m.g, orange1.1g007700m.g, orange1.1g008094m.g, orange1.1g008110m.g, orange1.1g008191m.g, orange1.1g008454m.g, orange1.1g008791m.g, orange1.1g008822m.g, orange1.1g009058m.g, orange1.1g009144m.g, orange1.1g009264m.g, orange1.1g009416m.g, orange1.1g009495m.g, orange1.1g009497m.g, orange1.1g009771m.g, orange1.1g009774m.g, orange1.1g010066m.g, orange1.1g010273m.g, orange1.1g010376m.g, orange1.1g010379m.g, orange1.1g010380m.g, orange1.1g010494m.g, orange1.1g010664m.g, orange1.1g010981m.g,
orange1.1g011062m.g, orange1.1g011096m.g, orange1.1g011100m.g, orange1.1g011349m.g, orange1.1g011553m.g, orange1.1g011625m.g, orange1.1g011885m.g, orange1.1g011952m.g, orange1.1g012156m.g, orange1.1g012221m.g, orange1.1g012236m.g, orange1.1g012242m.g, orange1.1g012326m.g, orange1.1g012365m.g, orange1.1g012492m.g, orange1.1g012497m.g, orange1.1g012679m.g, orange1.1g012861m.g, orange1.1g013084m.g, orange1.1g013089m.g, orange1.1g013099m.g, orange1.1g013434m.g, orange1.1g014069m.g, orange1.1g014100m.g, orange1.1g014115m.g,
orange1.1g014118m.g, orange1.1g014325m.g, orange1.1g014331m.g, orange1.1g014478m.g, orange1.1g014507m.g, orange1.1g014629m.g, orange1.1g014703m.g, orange1.1g014873m.g, orange1.1g015036m.g, orange1.1g015261m.g, orange1.1g015649m.g, orange1.1g015917m.g, orange1.1g016228m.g, orange1.1g016314m.g, orange1.1g016376m.g, orange1.1g016689m.g, orange1.1g016803m.g, orange1.1g017213m.g, orange1.1g017746m.g, orange1.1g017936m.g, orange1.1g018227m.g, orange1.1g018298m.g, orange1.1g018660m.g, orange1.1g018767m.g, orange1.1g018843m.g,
orange1.1g018958m.g, orange1.1g019123m.g, orange1.1g019155m.g, orange1.1g019485m.g, orange1.1g019711m.g, orange1.1g019720m.g, orange1.1g019796m.g, orange1.1g019877m.g, orange1.1g020001m.g, orange1.1g020493m.g, orange1.1g020639m.g, orange1.1g020931m.g, orange1.1g021062m.g, orange1.1g021184m.g, orange1.1g021438m.g, orange1.1g021860m.g, orange1.1g022009m.g, orange1.1g022172m.g, orange1.1g022179m.g, orange1.1g022248m.g, orange1.1g022253m.g, orange1.1g022296m.g, orange1.1g022309m.g, orange1.1g022586m.g, orange1.1g022849m.g,
orange1.1g022867m.g, orange1.1g022955m.g, orange1.1g022965m.g, orange1.1g023278m.g, orange1.1g023459m.g, orange1.1g023611m.g, orange1.1g023803m.g, orange1.1g023825m.g, orange1.1g024044m.g, orange1.1g024067m.g, orange1.1g024170m.g, orange1.1g024224m.g, orange1.1g024792m.g, orange1.1g024870m.g, orange1.1g024875m.g, orange1.1g024913m.g, orange1.1g025036m.g, orange1.1g025055m.g, orange1.1g025056m.g, orange1.1g025419m.g, orange1.1g025714m.g, orange1.1g025852m.g, orange1.1g026015m.g, orange1.1g026076m.g, orange1.1g026095m.g,
orange1.1g026195m.g, orange1.1g026892m.g, orange1.1g027499m.g, orange1.1g027694m.g, orange1.1g027822m.g, orange1.1g028071m.g, orange1.1g028083m.g, orange1.1g028116m.g, orange1.1g028325m.g, orange1.1g028450m.g, orange1.1g028455m.g, orange1.1g028463m.g, orange1.1g028705m.g, orange1.1g028942m.g, orange1.1g028962m.g, orange1.1g029228m.g, orange1.1g029238m.g, orange1.1g029577m.g, orange1.1g029703m.g, orange1.1g029742m.g, orange1.1g029862m.g, orange1.1g029951m.g, orange1.1g030053m.g, orange1.1g030085m.g, orange1.1g030201m.g,
orange1.1g030244m.g, orange1.1g030317m.g, orange1.1g030384m.g, orange1.1g030441m.g, orange1.1g030482m.g, orange1.1g030629m.g, orange1.1g030672m.g, orange1.1g030790m.g, orange1.1g030800m.g, orange1.1g030868m.g, orange1.1g030896m.g, orange1.1g030898m.g, orange1.1g030975m.g, orange1.1g031294m.g, orange1.1g031370m.g, orange1.1g031476m.g, orange1.1g031666m.g, orange1.1g031711m.g, orange1.1g031787m.g, orange1.1g032043m.g, orange1.1g032181m.g, orange1.1g032301m.g, orange1.1g032316m.g, orange1.1g032466m.g, orange1.1g032635m.g,
orange1.1g032651m.g, orange1.1g032691m.g, orange1.1g032816m.g, orange1.1g032938m.g, orange1.1g033350m.g, orange1.1g033376m.g, orange1.1g033388m.g, orange1.1g033408m.g, orange1.1g033624m.g, orange1.1g033642m.g, orange1.1g033684m.g, orange1.1g034014m.g, orange1.1g034143m.g, orange1.1g034243m.g, orange1.1g034267m.g, orange1.1g034332m.g, orange1.1g034453m.g, orange1.1g034454m.g, orange1.1g034496m.g, orange1.1g034643m.g, orange1.1g034694m.g, orange1.1g034858m.g, orange1.1g035012m.g, orange1.1g035061m.g, orange1.1g035101m.g,
orange1.1g035133m.g, orange1.1g035146m.g, orange1.1g035216m.g, orange1.1g035232m.g, orange1.1g035335m.g, orange1.1g035377m.g, orange1.1g035544m.g, orange1.1g035631m.g, orange1.1g035778m.g, orange1.1g035820m.g, orange1.1g035829m.g, orange1.1g035879m.g, orange1.1g036064m.g, orange1.1g036360m.g, orange1.1g036391m.g, orange1.1g036734m.g, orange1.1g036775m.g, orange1.1g036994m.g, orange1.1g037071m.g, orange1.1g037082m.g, orange1.1g037104m.g, orange1.1g037136m.g, orange1.1g037499m.g, orange1.1g037516m.g, orange1.1g037520m.g,
orange1.1g037574m.g, orange1.1g037656m.g, orange1.1g037688m.g, orange1.1g037720m.g, orange1.1g037768m.g, orange1.1g038100m.g, orange1.1g038129m.g, orange1.1g038156m.g, orange1.1g038162m.g, orange1.1g038279m.g, orange1.1g038321m.g, orange1.1g038648m.g, orange1.1g038714m.g, orange1.1g038865m.g, orange1.1g039043m.g, orange1.1g039064m.g, orange1.1g039352m.g, orange1.1g039377m.g, orange1.1g039456m.g, orange1.1g039596m.g, orange1.1g039679m.g, orange1.1g039680m.g, orange1.1g039886m.g, orange1.1g039967m.g, orange1.1g040017m.g,
orange1.1g040280m.g, orange1.1g040295m.g, orange1.1g040418m.g, orange1.1g040450m.g, orange1.1g040489m.g, orange1.1g040594m.g, orange1.1g040641m.g, orange1.1g040654m.g, orange1.1g040688m.g, orange1.1g040691m.g, orange1.1g040869m.g, orange1.1g041179m.g, orange1.1g041195m.g, orange1.1g041334m.g, orange1.1g041481m.g, orange1.1g041647m.g, orange1.1g041919m.g, orange1.1g041965m.g, orange1.1g041969m.g, orange1.1g042178m.g, orange1.1g042262m.g, orange1.1g042396m.g, orange1.1g042706m.g, orange1.1g042714m.g, orange1.1g042941m.g,
orange1.1g042954m.g, orange1.1g042997m.g, orange1.1g043011m.g, orange1.1g043029m.g, orange1.1g043060m.g, orange1.1g043065m.g, orange1.1g043124m.g, orange1.1g043161m.g, orange1.1g043200m.g, orange1.1g043482m.g, orange1.1g043529m.g, orange1.1g043576m.g, orange1.1g043731m.g, orange1.1g043793m.g, orange1.1g043833m.g, orange1.1g043850m.g, orange1.1g043861m.g, orange1.1g044081m.g, orange1.1g044098m.g, orange1.1g044175m.g, orange1.1g044225m.g, orange1.1g044461m.g, orange1.1g044513m.g, orange1.1g044630m.g, orange1.1g044919m.g,
orange1.1g045012m.g, orange1.1g045254m.g, orange1.1g045306m.g, orange1.1g045340m.g, orange1.1g045347m.g, orange1.1g045524m.g, orange1.1g045574m.g, orange1.1g045644m.g, orange1.1g045756m.g, orange1.1g045817m.g, orange1.1g045951m.g, orange1.1g046404m.g, orange1.1g046449m.g, orange1.1g046549m.g, orange1.1g046578m.g, orange1.1g046591m.g, orange1.1g046604m.g, orange1.1g046676m.g, orange1.1g046684m.g, orange1.1g046894m.g, orange1.1g046955m.g, orange1.1g047013m.g, orange1.1g047163m.g, orange1.1g047187m.g, orange1.1g047332m.g,
orange1.1g047419m.g, orange1.1g047571m.g, orange1.1g047611m.g, orange1.1g047674m.g, orange1.1g047774m.g, orange1.1g048027m.g, orange1.1g048032m.g, orange1.1g048275m.g, orange1.1g048341m.g, orange1.1g048488m.g
